4-aminobutanoate degradation I

Organism: Zea mays HP301
Source: MaizeGDB_E2P2_HP301 E2P2 pathway table (computationally predicted pathway/genome database)

Steps:
1. 4-aminobutanoate + 2-oxoglutarate => succinate semialdehyde + L-glutamate (EC 2.6.1.19; GABATRANSAM-RXN)
   enzyme: 4-aminobutyrate--2-oxoglutarate transaminase, encoded by Zm00027ab071020, Zm00027ab131790, Zm00027ab173550, Zm00027ab196050, Zm00027ab437170
2. succinate semialdehyde + H2O + NAD+ => succinate + NADH + 2 H+ (EC 1.2.1.24; SUCCINATE-SEMIALDEHYDE-DEHYDROGENASE-RXN)
   enzyme: succinate-semialdehyde dehydrogenase (NAD(+)), encoded by Zm00027ab185040, Zm00027ab210910, Zm00027ab237330

Genes (8): Zm00027ab071020, Zm00027ab131790, Zm00027ab173550, Zm00027ab196050, Zm00027ab437170, Zm00027ab185040, Zm00027ab210910, Zm00027ab237330

Identifier: PWY-6535
Synonyms: γ-amino-butyrate shunt; GABA degradation; 4-aminobutyrate degradation I; 4-aminobutanoic acid degradation I
Pathway class: 4-Aminobutanoate Degradation
Linked pathways: 4-aminobutanoate -> putrescine degradation I -> putrescine degradation II; succinate -> TCA cycle I (prokaryotic)
Evidence in the reference record: experimental

Summary (from the reference record of this pathway):
General Background 4-aminobutanoate (GABA) is the major inhibitory neurotransmitter in the mammalian brain. Recent findings suggest that GABA has a role as a signal molecule in plants as well [PMID 15003233]. In animals and plants GABA is produced by the cytosolic enzyme glutamate decarboxylase. The most common path for GABA degradation involves transamination to succinate semialdehyde, followed by oxidation to succinate. Diiferent variants of both enzymes are known. The amino-group acceptor for the transamination can be either 2-oxoglutarate (e.g. in mammalian brain [PMID 13044808]) or pyruvate (e.g. in the plant Arabidopsis thaliana ler ). Different variants of the second enzyme, succinate semialdehyde dehydrogenase, were shown to possess different cofactor requirement, for either NAD+, NADP+, or NAD(P)+. The action of glutamate decarboxylase, γ-aminobutyrate aminotransferase and succinate semialdehyde dehydrogenase, combined, defines a short pathway known as the "GABA shunt", since it can channel glutamate into the TCA cycle I (prokaryotic), bypassing two steps of that cycle. While there is no evidence for a special role for GABA in bacteria, the capabillity to degrade it exists in many strains. GABA is present in the environment as a product of plant and animal tissue decay, and many bacteria can synthesize GABA as an intermediate in the degradation of putrescine (see putrescine degradation). The first indication for a bacterial pathway for GABA degradation was found in Pseudomonas fluorescens [PMID 13654294, 13654295]. While some organisms, like Pseudomonas fluorescens, can grow on GABA as the sole carbon and nitrogen source, others, such as Bacillus subtilis, can grow on it only as a nitrogen source [PMID 8951816, 12123465]. About This Pathway This variant of the pathway includes a 2-oxoglutarate-dependent 4-aminobutyrate transaminase and an NAD+-dependent dehydrogenase. This combination of enzymes has been documented in bacteria and animals and in some plants. The transaminase found in animals and bacteria utilizes 2-oxoglutarate (e.g. in mammalian brain [PMID 13044808]). While this form of enzyme appears to be a minor form in plants, studies of ripening tomatoes have shown that in this plant 2-oxoglutarate-dependent activity is significantly higher (4200 times) than pyruvate-dependent activity [PMID 18713763]. Regarding the hydrogenase, NAD-specific variant have been studied from many bacteria, fungi, plants and animals [PMID 6995433, 18713763, 3190233].
